A KEGG organism pathway
Organism: Acinetobacter vivianii (Prokaryotes > Bacteria > other Gammaproteobacteria > Acinetobacter)
Projected from a reference pathway through KEGG orthologs, so not all of it need apply to this organism.

[Reactions]
Phosphonoacetaldehyde => Acetaldehyde. Phosphonoacetaldehyde + H2O <=> Acetaldehyde + Orthophosphate (R00747, EC 3.11.1.1). Catalysed by phosphonoacetaldehyde hydrolase: LF296_08915.
2-Aminoethylphosphonate => Phosphonoacetaldehyde. 2-Aminoethylphosphonate + Pyruvate <=> Phosphonoacetaldehyde + L-Alanine (R04152, EC 2.6.1.37). Catalysed by 2-aminoethylphosphonate-pyruvate transaminase: phnW (LF296_08920).
N-Monomethyl-2-aminoethylphosphonate => Phosphonoacetaldehyde. N-Monomethyl-2-aminoethylphosphonate + Oxygen + H2O <=> Phosphonoacetaldehyde + Methylamine + Hydrogen peroxide (R13384, EC 1.5.3.27). Catalysed by 2-(methylaminoethyl)phosphonate oxidase: LF296_08925.
2-Aminoethylphosphonate => Phosphonoacetaldehyde. 2-Aminoethylphosphonate + Oxygen + H2O <=> Phosphonoacetaldehyde + Ammonia + Hydrogen peroxide (R13389, EC 1.5.3.27). Catalysed by 2-(methylaminoethyl)phosphonate oxidase: LF296_08925.

The pathway described above: Phosphonate and phosphinate metabolism - Acinetobacter vivianii
KEGG pathway aviv00440
Class: Metabolism > Metabolism of other amino acids
